Glycerol degradation via glycerol kinase pathway in Mycobacteroides chelonae

Class: Polyol metabolism. Proteins placed by automatic annotation (unreviewed entries).

Sub-pathway: sn-glycerol 3-phosphate from glycerol
Step 1 of 1: glycerol kinase (EC 2.7.1.30). Genes: glpK (BKG84_09880, A0A1S1M828)
  glycerol + ATP = sn-glycerol 3-phosphate + ADP + H(+) [RHEA:21644]
